Organism: Aneurinibacillus migulanus. Proteins placed by automatic annotation (unreviewed entries).

Member: pyridoxal 5'-phosphate synthase (glutamine hydrolyzing) (EC 4.3.3.6). Genes: pdxS (AF333_15995, A0A0D1YCK5)
  aldehydo-D-ribose 5-phosphate + D-glyceraldehyde 3-phosphate + L-glutamine = pyridoxal 5'-phosphate + L-glutamate + phosphate + 3 H2O + H(+) [RHEA:31507]
Member: pyridoxal 5'-phosphate synthase (glutamine hydrolyzing) (EC 4.3.3.6); glutaminase (EC 3.5.1.2). Genes: pdxT (AF333_16000, A0A0D1XXF7)
  aldehydo-D-ribose 5-phosphate + D-glyceraldehyde 3-phosphate + L-glutamine = pyridoxal 5'-phosphate + L-glutamate + phosphate + 3 H2O + H(+) [RHEA:31507]
  L-glutamine + H2O = L-glutamate + NH4(+) [RHEA:15889]

Pathway: pyridoxal 5'-phosphate biosynthesis (cofactor biosynthesis) in Aneurinibacillus migulanus.
